EMBL GEMs Nitrosospira lacus APG3: genome-scale metabolic model of Nitrosospira lacus APG3
Built automatically with CarveMe from the RefSeq genome (Machado et al. 2018, PMID 30192979).

The model has 1279 reactions, 949 metabolites and 569 genes. Metabolites by compartment: cytosol 699, periplasm 148, extracellular space 102.
The model file names no subsystems; reactions are grouped by the subsystem or pathway that their identifiers have in BiGG, VMH, KEGG or MetaCyc, so a group may be only a fragment of its pathway.

Subsystems (reactions, genes):
- Cofactor and Prosthetic Group Biosynthesis: 119, 101
- Glycerophospholipid metabolism: 109, 12
- Exchange and demand reactions: 104, 0
- Cell Envelope Biosynthesis: 95, 34
- Transport, Inner Membrane: 81, 30
- Nucleotide Salvage Pathway: 72, 41
- Alternate Carbon Metabolism: 57, 39
- Membrane Lipid Metabolism: 53, 17
- Transport, Outer Membrane Porin: 50, 3
- Transport: 36, 18
- Inorganic Ion Transport and Metabolism: 35, 20
- Murein Recycling: 29, 24
- Arginine and proline metabolism: 26, 21
- Transport, extracellular: 24, 13
- Purine and Pyrimidine Biosynthesis: 23, 22
- Tyrosine, Tryptophan, and Phenylalanine Metabolism: 21, 21
- Glycolysis / Gluconeogenesis: 20, 29
- Transport, Outer Membrane: 19, 5
- Valine, leucine, and isoleucine metabolism: 15, 11
- Oxidative Phosphorylation: 14, 22
- Methionine Metabolism: 13, 12
- Cysteine Metabolism: 12, 14
- Threonine and Lysine Metabolism: 12, 14
- Citric Acid Cycle: 11, 19
- Histidine metabolism: 11, 12
- Pentose phosphate pathway: 11, 12
- Murein Biosynthesis: 11, 7
- PHAs Metabolism: 10, 1
- Folate Metabolism: 10, 7
- Alanine and Aspartate Metabolism: 7, 9
- Glycine and Serine Metabolism: 7, 9
- Pyruvate metabolism: 6, 7
- Nitrogen metabolism: 6, 4
- Aromatic Compound degradation: 6, 2
- Energy Metabolism: 6, 2
- Reactions with no subsystem: 5, 4
- Fatty acid activation: 5, 2
- Vitamins and Cofactor Biosynthesis: 5, 3
- NAD Metabolism: 5, 3
- 4 hydroxyphenylacetate catabolism: 4, 0
- Pyrimidine metabolism: 4, 3
- Central Metabolism: 4, 4
- Glycine, serine, alanine, and threonine metabolism: 4, 3
- Methylglyoxal Metabolism: 4, 3
- Lipopolysaccharide Biosynthesis / Recycling: 4, 0
- Lipids: 3, 1
- Carbohydrates and related molecules: 3, 2
- Purine metabolism: 3, 1
- Folate biosynthesis: 3, 2
- Valine, leucine and isoleucine degradation: 3, 2
- Glutamate metabolism: 3, 2
- Glyoxylate and dicarboxylate metabolism: 3, 4
- Amino acids and related molecules: 3, 2
- Anaplerotic Reactions: 3, 3
- Fatty Acid Degradation: 2, 2
- Nucleotides and nucleic acids: 2, 1
- TCA cycle: 2, 3
- Amino Acid Metabolism: 2, 2
- Sulfur metabolism: 2, 2
- Starch and sucrose metabolism: 2, 1
- Nucleotides: 2, 2
- cyanophycin metabolism: 2, 1
- Riboflavin metabolism: 2, 2
- Fatty Acid Metabolism: 2, 0
- Putative Transporters: 2, 1
- Calvin cycle/Pentose phosphate pathway: 2, 1
- Glycine, serine and threonine metabolism: 2, 1
- Biomass and maintenance functions: 2, 4
- Gluconeogenesis: 2, 3
- Phenylalanine metabolism: 2, 1
- Respiration: 2, 2
- Glycogen and sucrose metabolism: 2, 1
- Tyrosine metabolism: 1, 0
- Aminosugars metabolism: 1, 0
- Propanoate metabolism: 1, 1
- Coenzymes and prosthetic groups: 1, 1
- Purine metabolism (De novo): 1, 2
- Stickland Reaction: 1, 1
- Redox Metabolism: 1, 1
- beta-Alanine metabolism: 1, 0
- Cellulose Metabolism: 1, 1
- Fructose and mannose metabolism: 1, 1
- Glycerolipid metabolism: 1, 1
- Glutathione metabolism: 1, 0
- Butanoate metabolism: 1, 2
- Channel-type facilitator: 1, 4
- Anaplerotic Pathway: 1, 0
- Nucleotide Metabolism: 1, 1
- Polyprenyl Metabolism: 1, 1
- Inositol phosphate metabolism: 1, 0
- 1 2 Propanediol Catabolism: 1, 0
- Nicotinate and nicotinamide metabolism: 1, 1
- Other: 1, 0
- Nitrite metabolism: 1, 1
- Carbon fixation: 1, 2
- Pentose and glucuronate interconversions: 1, 0
- PEP-dependent transporter: 1, 0
- FUM transport: 1, 1
- Cofactor and Prosthetic Group Metabolism: 1, 2
- Thiamine metabolism: 1, 0
- Tryptophan metabolism: 1, 2
- UREA CYCLE: 1, 7
- Aromatic Compounds Degradation, Toluene Pathway: 1, 0

Biomass reaction Biomass reaction: 0.000215957 10-Formyltetrahydrofolate + 0.497466 L-Alanine + 0.000215957 S-Adenosyl-L-methionine + 0.286451 L-Arginine + 0.233442 L-Asparagine + 0.233442 L-Aspartate + 52.4155 ATP + 0.00504062 Calcium + 0.00504062 Chloride + 0.000557809 Coenzyme A + 9.68419e-05 Co2+ + 0.129292 CTP + 0.000686609 Cu2+ + 0.0886878 L-Cysteine + 0.0253397 DATP + 0.0261638 DCTP + 0.0261638 DGTP + 0.0253397 DTTP + 0.000215957 Flavin adenine dinucleotide oxidized + 0.00650293 Fe2+ + 0.00756142 Fe3+ + 0.254849 L-Glutamine + 0.254849 L-Glutamate + 0.59329 Glycine + 0.208303 GTP + 47.0666 H2O + 0.0917461 L-Histidine + 0.281354 L-Isoleucine + 0.189029 Potassium + 0.436303 L-Leucine + 0.332324 L-Lysine + 0.148832 L-Methionine + 0.00840103 Magnesium + 0.000215957 5,10-Methylenetetrahydrofolate + 0.000669178 Mn2+ + 9.68419e-05 Menaquinol 8 + 0.00177318 Nicotinamide adenine dinucleotide + 0.000432883 Nicotinamide adenine dinucleotide phosphate + 0.179414 L-Phenylalanine + 0.214074 L-Proline + 0.000215957 Pyridoxal 5'-phosphate + 0.000215957 Riboflavin + 0.208977 L-Serine + 0.004201 Sulfate + 0.000215957 5,6,7,8-Tetrahydrofolate + 0.000215957 Thiamine diphosphate + 0.245675 L-Threonine + 0.0550478 L-Tryptophan + 0.133541 L-Tyrosine + 0.0968419 Undecaprenyl-diphospho-N-acetylmuramoyl-(N-acetylglucosamine)-L-ala-D-glu-meso-2,6-diaminopimeloyl-D-ala-D-ala + 0.139553 UTP + 0.409798 L-Valine + 0.000330231 Zinc => 52.2462 ADP + 52.2462 H+ + 52.242 Phosphate + 0.749462 Diphosphate